Terpenoid biosynthesis in Metarhizium acridum CQMa 102

Class: Secondary metabolite biosynthesis. Proteins placed by automatic annotation (unreviewed entries).

Member: 4-hydroxybenzoate polyprenyltransferase (EC 2.5.1.39). Genes: MAC_08757 (E9EFV9)
  an all-trans-polyprenyl diphosphate + 4-hydroxybenzoate = a 4-hydroxy-3-(all-trans-polyprenyl)benzoate + diphosphate [RHEA:44504]
Other members. Genes: MAC_08209 (E9EEB1)
